# Benzoate degradation - Acinetobacter lwoffii
KEGG pathway alw00362
Organism: Acinetobacter lwoffii (Prokaryotes > Bacteria > other Gammaproteobacteria > Acinetobacter)
Projected from a reference pathway through KEGG orthologs, so not all of it need apply to this organism.
Class: Metabolism > Xenobiotics biodegradation and metabolism

## Catechol ortho-cleavage, catechol => 3-oxoadipate (module M00568, complete in this genome)
(1) Catechol => cis,cis-Muconate. Catechol + Oxygen <=> cis,cis-Muconate (R00817, EC 1.13.11.1). Catalysed by catechol 1,2-dioxygenase: catA (FOB21_01920).
(2) cis,cis-Muconate <=> (S)-5-Oxo-2,5-dihydrofuran-2-acetate (R06989, EC 5.5.1.1). Catalysed by muconate cycloisomerase: FOB21_01910.
(3) (S)-5-Oxo-2,5-dihydrofuran-2-acetate <=> 2-Oxo-2,3-dihydrofuran-5-acetate (R06990, EC 5.3.3.4). Catalysed by muconolactone D-isomerase: catC (FOB21_01915).
(4) 2-Oxo-2,3-dihydrofuran-5-acetate => 3-Oxoadipate. 2-Oxo-2,3-dihydrofuran-5-acetate + H2O <=> 3-Oxoadipate (R02991, EC 3.1.1.24). Catalysed by 3-oxoadipate enol-lactonase: pcaD (FOB21_01965).

## Further reactions
- Cyclohexane-1-carboxylate => trans-4-Hydroxycyclohexanecarboxylate. Cyclohexane-1-carboxylate + 2 Reduced ferredoxin + Oxygen + 2 H+ <=> trans-4-Hydroxycyclohexanecarboxylate + 2 Oxidized ferredoxin + H2O (R13327, EC 1.14.15.40). Catalysed by 3-phenylpropionate/trans-cinnamate dioxygenase ferredoxin reductase component: FOB21_11765; ferredoxin, 2Fe-2S: fdx (FOB21_16830).
- 2-Hydroxymuconate semialdehyde => 2-Hydroxy-2,4-pentadienoate. 2-Hydroxy-2,4-pentadienoate + Formate <=> 2-Hydroxymuconate semialdehyde + H2O (R02604, EC 3.7.1.9). Catalysed by 2-hydroxymuconate-semialdehyde hydrolase: FOB21_11730.
- 2-Hydroxy-2,4-pentadienoate => 4-Hydroxy-2-oxopentanoate. 2-Hydroxy-2,4-pentadienoate + H2O <=> 4-Hydroxy-2-oxopentanoate (R02601, EC 4.2.1.80). Catalysed by 2-keto-4-pentenoate hydratase: FOB21_11700.
- 4-Hydroxy-2-oxopentanoate => Acetaldehyde + Pyruvate. Acetaldehyde + Pyruvate <=> 4-Hydroxy-2-oxopentanoate (R00750, EC 4.1.3.39). Catalysed by 4-hydroxy-2-oxovalerate/4-hydroxy-2-oxohexanoate aldolase: dmpG (FOB21_11710).
- Acetaldehyde <=> Acetyl-CoA. Acetaldehyde + CoA + NAD+ <=> Acetyl-CoA + NADH + H+ (R00228, EC 1.2.1.10). Catalysed by acetaldehyde/propanal dehydrogenase: FOB21_11705.
- 3-Oxoadipate => 3-Oxoadipyl-CoA. Succinyl-CoA + 3-Oxoadipate <=> Succinate + 3-Oxoadipyl-CoA (R02990, EC 2.8.3.6). Catalysed by 3-oxoadipate CoA-transferase, alpha subunit: FOB21_01565, FOB21_01950; 3-oxoadipate CoA-transferase, beta subunit: FOB21_01560, FOB21_01955.
- 3-Oxoadipyl-CoA => Succinyl-CoA + Acetyl-CoA. Succinyl-CoA + Acetyl-CoA <=> CoA + 3-Oxoadipyl-CoA (R00829, EC 2.3.1.16, 2.3.1.174). Catalysed by acetyl-CoA acyltransferase: fadA (FOB21_11120); 3-oxoadipyl-CoA thiolase: pcaF (FOB21_13065), pcaF (FOB21_01960).
- 2-Carboxy-2,5-dihydro-5-oxofuran-2-acetate <=> 2-Oxo-2,3-dihydrofuran-5-acetate. 2-Carboxy-2,5-dihydro-5-oxofuran-2-acetate <=> 2-Oxo-2,3-dihydrofuran-5-acetate + CO2 (R03470, EC 4.1.1.44). Catalysed by 4-carboxymuconolactone decarboxylase: FOB21_15270, FOB21_03400.
- 3-Hydroxypimeloyl-CoA => 3-Oxopimeloyl-CoA. 3-Hydroxypimeloyl-CoA + NAD+ <=> 3-Oxopimeloyl-CoA + NADH + H+ (R05305, EC 1.1.1.35). Catalysed by 3-hydroxyacyl-CoA dehydrogenase / enoyl-CoA hydratase / 3-hydroxybutyryl-CoA epimerase: FOB21_06610; 3-hydroxyacyl-CoA dehydrogenase / enoyl-CoA hydratase / 3-hydroxybutyryl-CoA epimerase / enoyl-CoA isomerase: fadB (FOB21_11125).
- 3-Oxopimeloyl-CoA => Glutaryl-CoA. 3-Oxopimeloyl-CoA + CoA <=> Glutaryl-CoA + Acetyl-CoA (R05586, EC 2.3.1.16). Catalysed by acetyl-CoA acyltransferase: fadA.
- Glutaryl-CoA => Crotonoyl-CoA. Glutaryl-CoA + Electron-transferring flavoprotein <=> Crotonoyl-CoA + Reduced electron-transferring flavoprotein + CO2 (R02488, EC 1.3.8.6). Catalysed by glutaryl-CoA dehydrogenase: FOB21_01575.
- Crotonoyl-CoA => (S)-3-Hydroxybutanoyl-CoA. (S)-3-Hydroxybutanoyl-CoA <=> Crotonoyl-CoA + H2O (R03026, EC 4.2.1.17). Catalysed by enoyl-CoA hydratase: FOB21_13050, FOB21_01425, FOB21_01535; 3-hydroxyacyl-CoA dehydrogenase / enoyl-CoA hydratase / 3-hydroxybutyryl-CoA epimerase: FOB21_06610; 3-hydroxyacyl-CoA dehydrogenase / enoyl-CoA hydratase / 3-hydroxybutyryl-CoA epimerase / enoyl-CoA isomerase: fadB.
- (S)-3-Hydroxybutanoyl-CoA => Acetoacetyl-CoA. (S)-3-Hydroxybutanoyl-CoA + NADP+ <=> Acetoacetyl-CoA + NADPH + H+ (R01976, EC 1.1.1.157). Catalysed by 3-hydroxybutyryl-CoA dehydrogenase: FOB21_01530, FOB21_13060.
- Acetoacetyl-CoA => Acetyl-CoA. 2 Acetyl-CoA <=> CoA + Acetoacetyl-CoA (R00238, EC 2.3.1.16, 2.3.1.9). Catalysed by acetyl-CoA C-acetyltransferase: FOB21_01990, FOB21_06570, FOB21_06605, FOB21_02925; acetyl-CoA acyltransferase: fadA.
- Benzoate => (1R,6S)-1,6-Dihydroxycyclohexa-2,4-diene-1-carboxylate. Benzoate + NADH + H+ + Oxygen <=> (1R,6S)-1,6-Dihydroxycyclohexa-2,4-diene-1-carboxylate + NAD+ (R05621, EC 1.14.12.10). Catalysed by benzoate/toluate 1,2-dioxygenase subunit alpha: benA (FOB21_01925); benzoate/toluate 1,2-dioxygenase subunit beta: benB (FOB21_01930); benzoate/toluate 1,2-dioxygenase reductase component: FOB21_01935.
- (1R,6S)-1,6-Dihydroxycyclohexa-2,4-diene-1-carboxylate => Catechol. (1R,6S)-1,6-Dihydroxycyclohexa-2,4-diene-1-carboxylate + NAD+ <=> Catechol + NADH + CO2 + H+ (R00813, EC 1.3.1.25). Catalysed by dihydroxycyclohexadiene carboxylate dehydrogenase: FOB21_01940.
- Benzoate => (1R,6S)-1,6-Dihydroxycyclohexa-2,4-diene-1-carboxylate. Benzoate + NADPH + H+ + Oxygen <=> (1R,6S)-1,6-Dihydroxycyclohexa-2,4-diene-1-carboxylate + NADP+ (R05622, EC 1.14.12.10). Catalysed by benzoate/toluate 1,2-dioxygenase subunit alpha: benA; benzoate/toluate 1,2-dioxygenase subunit beta: benB; benzoate/toluate 1,2-dioxygenase reductase component: FOB21_01935.

## Modules complete in this genome
- Benzoate degradation, benzoate => catechol / methylbenzoate => methylcatechol (M00551)
- Catechol ortho-cleavage, catechol => 3-oxoadipate (M00568)
